A KEGG organism pathway
Organism: Zea mays (maize) (Eukaryotes > Plants > Monocots > Grass family)
The steps and any description are KEGG's general ones. This genome's genes are matched to them by orthology.

## Reaction sequence 1
Step 1: L-Phenylalanine => trans-Cinnamate. L-Phenylalanine <=> trans-Cinnamate + Ammonia (R00697, EC 4.3.1.24, 4.3.1.25). Catalysed by phenylalanine ammonia-lyase: 100273579, 100281042, 100281532, 100285115, 100381820, 103627433, 103655990, 109943525; phenylalanine/tyrosine ammonia-lyase: 542258.
Step 2: trans-Cinnamate => 4-Coumarate. trans-Cinnamate + [Reduced NADPH---hemoprotein reductase] + Oxygen <=> 4-Coumarate + [Oxidized NADPH---hemoprotein reductase] + H2O (R02253, EC 1.14.14.91). Catalysed by trans-cinnamate 4-monooxygenase: 100272756, 100272801, 100284998, 103636555.
Step 3: New starting compound: L-Tyrosine => 4-Coumarate. L-Tyrosine <=> 4-Coumarate + Ammonia (R00737, EC 4.3.1.25). Catalysed by phenylalanine/tyrosine ammonia-lyase: 542258.
Step 4: 4-Coumarate => p-Coumaroyl-CoA. ATP + 4-Coumarate + CoA <=> AMP + Diphosphate + p-Coumaroyl-CoA (R01616, EC 6.2.1.12). Catalysed by 4-coumarate--CoA ligase: 100191850, 100191997, 100272376, 100273193, 100280065, 100280100, 100283944, 100382272, 100383549, 103637741, 103653944, 542166.
Step 5: p-Coumaroyl-CoA => 4-Hydroxycinnamyl aldehyde. 4-Hydroxycinnamyl aldehyde + CoA + NADP+ <=> p-Coumaroyl-CoA + NADPH + H+ (R01615, EC 1.2.1.44). Catalysed by cinnamoyl-CoA reductase: 100285564, 100382657, 103634692, 103634693, 103654125, 109946031, 542463, 542735.
Step 6: 4-Hydroxycinnamyl aldehyde => 4-Coumaryl alcohol. 4-Hydroxycinnamyl aldehyde + NADPH + H+ <=> 4-Coumaryl alcohol + NADP+ (R07437, EC 1.1.1.195). Catalysed by cinnamyl-alcohol dehydrogenase: 100191885, 100192586, 100216819, 100272868, 100273263, 100273454, 100281336, 100281367, 542663.
Step 7: From the product of step 4: p-Coumaroyl-CoA => 4-Coumaroylshikimate. p-Coumaroyl-CoA + Shikimate <=> CoA + 4-Coumaroylshikimate (R02416, EC 2.3.1.133). Catalysed by shikimate O-hydroxycinnamoyltransferase: 100274269, 100279982, 100279986, 100281073, 100284063, 100284770, 100304329, 100382972, 100501555, 103649769, 103649816, 103649821, 109942262, 109942297.
Step 8: 4-Coumaroylshikimate => 5-O-Caffeoylshikimic acid. 4-Coumaroylshikimate + [Reduced NADPH---hemoprotein reductase] + Oxygen <=> 5-O-Caffeoylshikimic acid + [Oxidized NADPH---hemoprotein reductase] + H2O (R06582, EC 1.14.14.96). Catalysed by 5-O-(4-coumaroyl)-D-quinate 3'-monooxygenase: 100191539, 100274274.
Step 9: 5-O-Caffeoylshikimic acid => Caffeoyl-CoA. 5-O-Caffeoylshikimic acid + CoA <=> Caffeoyl-CoA + Shikimate (R07433, EC 2.3.1.133). Catalysed by shikimate O-hydroxycinnamoyltransferase: 100274269, 100279982, 100279986, 100281073, 100284063, 100284770, 100304329, 100382972, 100501555, 103649769, 103649816, 103649821, 109942262, 109942297.
Step 10: Caffeoyl-CoA => Feruloyl-CoA. S-Adenosyl-L-methionine + Caffeoyl-CoA <=> S-Adenosyl-L-homocysteine + Feruloyl-CoA (R01942, EC 2.1.1.104). Catalysed by caffeoyl-CoA O-methyltransferase: CCOAOMT2 (100273683), 107282093.
Step 11: Feruloyl-CoA => Coniferyl aldehyde. Coniferyl aldehyde + CoA + NADP+ <=> Feruloyl-CoA + NADPH + H+ (R02193, EC 1.2.1.44). Catalysed by cinnamoyl-CoA reductase: 100285564, 100382657, 103634692, 103634693, 103654125, 109946031, 542463, 542735.
Step 12: Coniferyl aldehyde => Coniferyl alcohol. Coniferyl alcohol + NADP+ <=> Coniferyl aldehyde + NADPH + H+ (R02593, EC 1.1.1.195). Catalysed by cinnamyl-alcohol dehydrogenase: 100191885, 100192586, 100216819, 100272868, 100273263, 100273454, 100281336, 100281367, 542663.
Step 13: From the product of step 11: Coniferyl aldehyde => 5-Hydroxyconiferaldehyde. Coniferyl aldehyde + NADPH + H+ + Oxygen <=> 5-Hydroxyconiferaldehyde + NADP+ + H2O (R06572, EC 1.14.13.-). Catalysed by ferulate-5-hydroxylase: 100273589, 103643375.
Step 14: 5-Hydroxyconiferaldehyde => Sinapoyl aldehyde. 5-Hydroxyconiferaldehyde + S-Adenosyl-L-methionine <=> Sinapoyl aldehyde + S-Adenosyl-L-homocysteine (R06576, EC 2.1.1.68). Catalysed by caffeic acid 3-O-methyltransferase / acetylserotonin O-methyltransferase / flavone 3'-O-methyltransferase: 100125646.
Step 15: Sinapoyl aldehyde => Sinapyl alcohol. Sinapyl alcohol + NADP+ <=> Sinapoyl aldehyde + NADPH + H+ (R03918, EC 1.1.1.195). Catalysed by cinnamyl-alcohol dehydrogenase: 100191885, 100192586, 100216819, 100272868, 100273263, 100273454, 100281336, 100281367, 542663.

## Further reactions
  trans-Cinnamate => Cinnamoyl-CoA. ATP + trans-Cinnamate + CoA <=> AMP + Diphosphate + Cinnamoyl-CoA (R02255, EC 6.2.1.12). Catalysed by 4-coumarate--CoA ligase: 100191850, 100191997, 100272376, 100273193, 100280065, 100280100, 100283944, 100382272, 100383549, 103637741, 103653944, 542166.
  Cinnamoyl-CoA => Cinnamaldehyde. Cinnamaldehyde + CoA + NADP+ <=> Cinnamoyl-CoA + NADPH + H+ (R02506, EC 1.2.1.44). Catalysed by cinnamoyl-CoA reductase: 100285564, 100382657, 103634692, 103634693, 103654125, 109946031, 542463, 542735.
  Cinnamoyl-CoA => p-Coumaroyl-CoA. Cinnamoyl-CoA + [Reduced NADPH---hemoprotein reductase] + Oxygen <=> p-Coumaroyl-CoA + [Oxidized NADPH---hemoprotein reductase] + H2O (R08815, EC 1.14.14.91). Catalysed by trans-cinnamate 4-monooxygenase: 100272756, 100272801, 100284998, 103636555.
  p-Coumaroyl-CoA => p-Coumaroyl quinic acid. p-Coumaroyl-CoA + Quinate <=> CoA + p-Coumaroyl quinic acid (R07432, EC 2.3.1.133). Catalysed by shikimate O-hydroxycinnamoyltransferase: 100274269, 100279982, 100279986, 100281073, 100284063, 100284770, 100304329, 100382972, 100501555, 103649769, 103649816, 103649821, 109942262, 109942297.
  p-Coumaroyl quinic acid => Chlorogenate. p-Coumaroyl quinic acid + [Reduced NADPH---hemoprotein reductase] + Oxygen <=> Chlorogenate + [Oxidized NADPH---hemoprotein reductase] + H2O (R04342, EC 1.14.14.96). Catalysed by 5-O-(4-coumaroyl)-D-quinate 3'-monooxygenase: 100191539, 100274274.
  Chlorogenate => Caffeoyl-CoA. Caffeoyl-CoA + Quinate <=> CoA + Chlorogenate (R01945, EC 2.3.1.133). Catalysed by shikimate O-hydroxycinnamoyltransferase: 100274269, 100279982, 100279986, 100281073, 100284063, 100284770, 100304329, 100382972, 100501555, 103649769, 103649816, 103649821, 109942262, 109942297.
  Caffeoyl-CoA => Caffeic aldehyde. Caffeic aldehyde + CoA + NADP+ <=> Caffeoyl-CoA + NADPH + H+ (R01941, EC 1.2.1.44). Catalysed by cinnamoyl-CoA reductase: 100285564, 100382657, 103634692, 103634693, 103654125, 109946031, 542463, 542735.
  Caffeic aldehyde => Caffeyl alcohol. Caffeic aldehyde + NADPH + H+ <=> Caffeyl alcohol + NADP+ (R06571, EC 1.1.1.195). Catalysed by cinnamyl-alcohol dehydrogenase: 100191885, 100192586, 100216819, 100272868, 100273263, 100273454, 100281336, 100281367, 542663.
  Caffeyl alcohol => Coniferyl alcohol. Caffeyl alcohol + S-Adenosyl-L-methionine <=> Coniferyl alcohol + S-Adenosyl-L-homocysteine (R06575, EC 2.1.1.68). Catalysed by caffeic acid 3-O-methyltransferase / acetylserotonin O-methyltransferase / flavone 3'-O-methyltransferase: 100125646.
  Coniferyl alcohol <=> Guaiacyl lignin (R02596, EC 1.11.1.7). Catalysed by peroxidase: PER42 (100101533), 100125639, 100191153, 100191217, 100191304, 100191769, 100191905, 100192080, 100192105, 100192482, 100192603, 100193723, 100193733, 100194008, 100194034, 100194341, 100216632, 100216644, 100216859, 100216875, 100216881, 100216922, 100216995, 100217011, 100272496, 100272764, 100273055, 100273061, 100273104, 100273221, 100273283, 100273315, 100273479, 100273989, 100274427, 100276245, 100279351, 100279575, 100279673, 100280077, 100280551, 100280824, 100280862, 100281032, 100281052, 100281280, 100281286, 100281950, 100282124, 100282284, 100282342, 100282411, 100282431, 100283382, 100283865, 100284334, 100284675, 100284887, 100285056, 100285274, 100285457, 100285577, 100285655, 100285877, 100285894, 100285899, 100286338, 100381507, 100382033, 100382459, 100383323, 100383495, 100384441, 100384634, 103626198, 103626369, 103627003, 103628533, 103628960, 103629160, 103631733, 103631868, 103632885, 103633187, 103633271, 103633479, 103633480, 103633481, 103633483, 103633557, 103634415, 103634416, 103635254, 103635381, 103635393, 103635633, 103635713, 103635914, 103636702, 103637120, 103637680, 103638313, 103638909, 103639086, 103639570, 103640022, 103640218, 103641348, 103641350, 103641351, 103641353, 103642084, 103642599, 103644044, 103645320, 103645835, 103647239, 103647877, 103647879, 103647881, 103650080, 103650629, 103651385, 103651934, 107457593, 107457598, 107546759, 107548102, 109940806, PER66 (541674), 542029, 542464, 542505, 542571; peroxiredoxin 6: 100037830.
  Coniferyl alcohol => 5-Hydroxyconiferyl alcohol. Coniferyl alcohol + NADPH + H+ + Oxygen <=> 5-Hydroxyconiferyl alcohol + NADP+ + H2O (R06573, EC 1.14.13.-). Catalysed by ferulate-5-hydroxylase: 100273589, 103643375.
  5-Hydroxyconiferyl alcohol => Sinapyl alcohol. 5-Hydroxyconiferyl alcohol + S-Adenosyl-L-methionine <=> Sinapyl alcohol + S-Adenosyl-L-homocysteine (R06577, EC 2.1.1.68). Catalysed by caffeic acid 3-O-methyltransferase / acetylserotonin O-methyltransferase / flavone 3'-O-methyltransferase: 100125646.
  Sinapyl alcohol <=> Syringyl lignin (R03919, EC 1.11.1.7). Catalysed by peroxidase: PER42, 100125639, 100191153, 100191217, 100191304, 100191769, 100191905, 100192080, 100192105, 100192482, 100192603, 100193723, 100193733, 100194008, 100194034, 100194341, 100216632, 100216644, 100216859, 100216875, 100216881, 100216922, 100216995, 100217011, 100272496, 100272764, 100273055, 100273061, 100273104, 100273221, 100273283, 100273315, 100273479, 100273989, 100274427, 100276245, 100279351, 100279575, 100279673, 100280077, 100280551, 100280824, 100280862, 100281032, 100281052, 100281280, 100281286, 100281950, 100282124, 100282284, 100282342, 100282411, 100282431, 100283382, 100283865, 100284334, 100284675, 100284887, 100285056, 100285274, 100285457, 100285577, 100285655, 100285877, 100285894, 100285899, 100286338, 100381507, 100382033, 100382459, 100383323, 100383495, 100384441, 100384634, 103626198, 103626369, 103627003, 103628533, 103628960, 103629160, 103631733, 103631868, 103632885, 103633187, 103633271, 103633479, 103633480, 103633481, 103633483, 103633557, 103634415, 103634416, 103635254, 103635381, 103635393, 103635633, 103635713, 103635914, 103636702, 103637120, 103637680, 103638313, 103638909, 103639086, 103639570, 103640022, 103640218, 103641348, 103641350, 103641351, 103641353, 103642084, 103642599, 103644044, 103645320, 103645835, 103647239, 103647877, 103647879, 103647881, 103650080, 103650629, 103651385, 103651934, 107457593, 107457598, 107546759, 107548102, 109940806, PER66, 542029, 542464, 542505, 542571; peroxiredoxin 6: 100037830.
  5-Hydroxyconiferyl alcohol <=> 5-Hydroxy-guaiacyl lignin (R07443, EC 1.11.1.7). Catalysed by peroxidase: PER42, 100125639, 100191153, 100191217, 100191304, 100191769, 100191905, 100192080, 100192105, 100192482, 100192603, 100193723, 100193733, 100194008, 100194034, 100194341, 100216632, 100216644, 100216859, 100216875, 100216881, 100216922, 100216995, 100217011, 100272496, 100272764, 100273055, 100273061, 100273104, 100273221, 100273283, 100273315, 100273479, 100273989, 100274427, 100276245, 100279351, 100279575, 100279673, 100280077, 100280551, 100280824, 100280862, 100281032, 100281052, 100281280, 100281286, 100281950, 100282124, 100282284, 100282342, 100282411, 100282431, 100283382, 100283865, 100284334, 100284675, 100284887, 100285056, 100285274, 100285457, 100285577, 100285655, 100285877, 100285894, 100285899, 100286338, 100381507, 100382033, 100382459, 100383323, 100383495, 100384441, 100384634, 103626198, 103626369, 103627003, 103628533, 103628960, 103629160, 103631733, 103631868, 103632885, 103633187, 103633271, 103633479, 103633480, 103633481, 103633483, 103633557, 103634415, 103634416, 103635254, 103635381, 103635393, 103635633, 103635713, 103635914, 103636702, 103637120, 103637680, 103638313, 103638909, 103639086, 103639570, 103640022, 103640218, 103641348, 103641350, 103641351, 103641353, 103642084, 103642599, 103644044, 103645320, 103645835, 103647239, 103647877, 103647879, 103647881, 103650080, 103650629, 103651385, 103651934, 107457593, 107457598, 107546759, 107548102, 109940806, PER66, 542029, 542464, 542505, 542571; peroxiredoxin 6: 100037830.
  Caffeic aldehyde => Coniferyl aldehyde. Caffeic aldehyde + S-Adenosyl-L-methionine <=> Coniferyl aldehyde + S-Adenosyl-L-homocysteine (R06574, EC 2.1.1.68). Catalysed by caffeic acid 3-O-methyltransferase / acetylserotonin O-methyltransferase / flavone 3'-O-methyltransferase: 100125646.
  Coniferyl aldehyde => Ferulate. Coniferyl aldehyde + H2O + NAD+ <=> Ferulate + NADH + H+ (R05700, EC 1.2.1.68). Catalysed by coniferyl-aldehyde dehydrogenase: 103629801, 103637346, 541913, 541914.
  Ferulate => Feruloyl-CoA. ATP + Ferulate + CoA <=> AMP + Diphosphate + Feruloyl-CoA (R02194, EC 6.2.1.12). Catalysed by 4-coumarate--CoA ligase: 100191850, 100191997, 100272376, 100273193, 100280065, 100280100, 100283944, 100382272, 100383549, 103637741, 103653944, 542166.
  5-Hydroxyferuloyl-CoA => 5-Hydroxyconiferaldehyde. 5-Hydroxyferuloyl-CoA + NADPH + H+ <=> 5-Hydroxyconiferaldehyde + CoA + NADP+ (R06569, EC 1.2.1.44). Catalysed by cinnamoyl-CoA reductase: 100285564, 100382657, 103634692, 103634693, 103654125, 109946031, 542463, 542735.
  5-Hydroxyconiferaldehyde => 5-Hydroxyconiferyl alcohol. 5-Hydroxyconiferaldehyde + NADPH + H+ <=> 5-Hydroxyconiferyl alcohol + NADP+ (R06570, EC 1.1.1.195). Catalysed by cinnamyl-alcohol dehydrogenase: 100191885, 100192586, 100216819, 100272868, 100273263, 100273454, 100281336, 100281367, 542663.
  5-Hydroxyferuloyl-CoA => Sinapoyl-CoA. 5-Hydroxyferuloyl-CoA + S-Adenosyl-L-methionine <=> Sinapoyl-CoA + S-Adenosyl-L-homocysteine (R06578, EC 2.1.1.104). Catalysed by caffeoyl-CoA O-methyltransferase: CCOAOMT2, 107282093.
  Sinapoyl-CoA => Sinapoyl aldehyde. Sinapoyl aldehyde + CoA + NADP+ <=> Sinapoyl-CoA + NADPH + H+ (R02220, EC 1.2.1.44). Catalysed by cinnamoyl-CoA reductase: 100285564, 100382657, 103634692, 103634693, 103654125, 109946031, 542463, 542735.
  Sinapoyl aldehyde => Sinapate. Sinapoyl aldehyde + NAD+ + H2O <=> Sinapate + NADH + H+ (R07441, EC 1.2.1.68). Catalysed by coniferyl-aldehyde dehydrogenase: 103629801, 103637346, 541913, 541914.
  Sinapate => Sinapoyl-CoA. ATP + Sinapate + CoA <=> AMP + Diphosphate + Sinapoyl-CoA (R02221, EC 6.2.1.12). Catalysed by 4-coumarate--CoA ligase: 100191850, 100191997, 100272376, 100273193, 100280065, 100280100, 100283944, 100382272, 100383549, 103637741, 103653944, 542166.
  Sinapoyl aldehyde => Sinapate. Sinapoyl aldehyde + NADP+ + H2O <=> Sinapate + NADPH + H+ (R07442, EC 1.2.1.68). Catalysed by coniferyl-aldehyde dehydrogenase: 103629801, 103637346, 541913, 541914.
  Ferulate => 5-Hydroxyferulic acid. Ferulate + NADPH + H+ + Oxygen <=> 5-Hydroxyferulic acid + NADP+ + H2O (R07440, EC 1.14.13.-). Catalysed by ferulate-5-hydroxylase: 100273589, 103643375.
  5-Hydroxyferulic acid => Sinapate. S-Adenosyl-L-methionine + 5-Hydroxyferulic acid <=> S-Adenosyl-L-homocysteine + Sinapate (R02379, EC 2.1.1.68). Catalysed by caffeic acid 3-O-methyltransferase / acetylserotonin O-methyltransferase / flavone 3'-O-methyltransferase: 100125646.
  5-Hydroxyferulic acid => 5-Hydroxyferuloyl-CoA. 5-Hydroxyferulic acid + CoA + ATP <=> 5-Hydroxyferuloyl-CoA + AMP + Diphosphate (R06583, EC 6.2.1.12). Catalysed by 4-coumarate--CoA ligase: 100191850, 100191997, 100272376, 100273193, 100280065, 100280100, 100283944, 100382272, 100383549, 103637741, 103653944, 542166.
  Coniferyl aldehyde => Ferulate. Coniferyl aldehyde + H2O + NADP+ <=> Ferulate + NADPH + H+ (R05701, EC 1.2.1.68). Catalysed by coniferyl-aldehyde dehydrogenase: 103629801, 103637346, 541913, 541914.
  Caffeate => Caffeoyl-CoA. ATP + Caffeate + CoA <=> AMP + Diphosphate + Caffeoyl-CoA (R01943, EC 6.2.1.12). Catalysed by 4-coumarate--CoA ligase: 100191850, 100191997, 100272376, 100273193, 100280065, 100280100, 100283944, 100382272, 100383549, 103637741, 103653944, 542166.
  Caffeate => Ferulate. S-Adenosyl-L-methionine + Caffeate <=> S-Adenosyl-L-homocysteine + Ferulate (R03366, EC 2.1.1.68). Catalysed by caffeic acid 3-O-methyltransferase / acetylserotonin O-methyltransferase / flavone 3'-O-methyltransferase: 100125646.
  4-Coumaryl alcohol <=> p-Hydroxyphenyl lignin (R04007, EC 1.11.1.7). Catalysed by peroxidase: PER42, 100125639, 100191153, 100191217, 100191304, 100191769, 100191905, 100192080, 100192105, 100192482, 100192603, 100193723, 100193733, 100194008, 100194034, 100194341, 100216632, 100216644, 100216859, 100216875, 100216881, 100216922, 100216995, 100217011, 100272496, 100272764, 100273055, 100273061, 100273104, 100273221, 100273283, 100273315, 100273479, 100273989, 100274427, 100276245, 100279351, 100279575, 100279673, 100280077, 100280551, 100280824, 100280862, 100281032, 100281052, 100281280, 100281286, 100281950, 100282124, 100282284, 100282342, 100282411, 100282431, 100283382, 100283865, 100284334, 100284675, 100284887, 100285056, 100285274, 100285457, 100285577, 100285655, 100285877, 100285894, 100285899, 100286338, 100381507, 100382033, 100382459, 100383323, 100383495, 100384441, 100384634, 103626198, 103626369, 103627003, 103628533, 103628960, 103629160, 103631733, 103631868, 103632885, 103633187, 103633271, 103633479, 103633480, 103633481, 103633483, 103633557, 103634415, 103634416, 103635254, 103635381, 103635393, 103635633, 103635713, 103635914, 103636702, 103637120, 103637680, 103638313, 103638909, 103639086, 103639570, 103640022, 103640218, 103641348, 103641350, 103641351, 103641353, 103642084, 103642599, 103644044, 103645320, 103645835, 103647239, 103647877, 103647879, 103647881, 103650080, 103650629, 103651385, 103651934, 107457593, 107457598, 107546759, 107548102, 109940806, PER66, 542029, 542464, 542505, 542571; peroxiredoxin 6: 100037830.
  5-O-Caffeoylshikimic acid => Caffeate. 5-O-Caffeoylshikimic acid + H2O <=> Caffeate + Shikimate (R10701, EC 3.1.1.-). Catalysed by caffeoylshikimate esterase: 100191674, 100193405, 100216883, 100217066, 100382242, 103629314.

The pathway described above: Phenylpropanoid biosynthesis - Zea mays (maize)
KEGG pathway zma00940
Class: Metabolism > Biosynthesis of other secondary metabolites

Phenylpropanoids are a group of plant secondary metabolites derived from phenylalanine and having a wide variety of functions both as structural and signaling molecules. Phenylalanine is first converted to cinnamic acid by deamination. It is followed by hydroxylation and frequent methylation to generate coumaric acid and other acids with a phenylpropane (C6-C3) unit. Reduction of the CoA-activated carboxyl groups of these acids results in the corresponding aldehydes and alcohols. The alcohols are called monolignols, the starting compounds for biosynthesis of lignin.

## Modules complete in this genome
  Flavanone biosynthesis, phenylalanine => naringenin (M00137)
  Monolignol biosynthesis, phenylalanine/tyrosine => monolignol (M00039)
